Cysteine biosynthesis in Iodobacter ciconiae H11R3

Genome GCF_003952345.1 (Betaproteobacteria); 5 of 8 orthologous groups present.

- CysN, Sulfate adenylyltransferase large subunit (COG2895; EC 2.7.7.4): EJO50_RS13280 (WP_125974916.1, 478 aa)
  sulfate + ATP + H(+) = adenosine 5'-phosphosulfate + diphosphate
- CysH, Phosphoadenylyl sulfate (PAPS) reductase (COG0175; EC 1.8.4.8): EJO50_RS00535 (WP_125971081.1, 227 aa), EJO50_RS13285 (WP_125974918.1, 305 aa)
  [thioredoxin]-disulfide + sulfite + adenosine 3',5'-bisphosphate + 2 H(+) = [thioredoxin]-dithiol + 3'-phosphoadenylyl sulfate
- CysI, Sulfite reductase beta subunit (hemoprotein) (COG0155; EC 1.8.1.2): EJO50_RS01610 (WP_125971270.1, 553 aa)
  hydrogen sulfide + 3 NADP(+) + 3 H2O = sulfite + 3 NADPH + 4 H(+)
- CysE, Serine acetyltransferase (COG1045; EC 2.3.1.30): EJO50_RS01475 (WP_125971248.1, 249 aa)
  L-serine + acetyl-CoA = O-acetyl-L-serine + CoA
- CysK, Cysteine synthase (COG0031; EC 2.5.1.47): EJO50_RS02275 (WP_125971385.1, 363 aa), EJO50_RS04475 (WP_125971862.1, 292 aa), EJO50_RS11785 (WP_125974380.1, 310 aa)
  O-acetyl-L-serine + hydrogen sulfide = L-cysteine + acetate
Not found in this genome: MET3 (COG2046), CysC (COG0529), CysJ (COG0369)
